Pathway: Thyroid cancer - Bison bison bison (American bison)
KEGG pathway bbis05216
Organism: Bison bison bison (American bison) (Eukaryotes > Animals > Mammals > Artiodactyla)
The steps and any description are KEGG's general ones. This genome's genes are matched to them by orthology.
Class: Human Diseases > Cancer: specific types

Thyroid cancer is the most common endocrine malignancy and accounts for the majority of endocrine cancer- related deaths each year. More than 95% of thyroid carcinomas are derived from follicular cells. Their behavior varies from the indolent growing, well-differentiated papillary and follicular carcinomas (PTC and FTC, respectively) to the extremely aggressive undifferentiated carcinoma (UC). Somatic rearrangements of RET and TRK are almost exclusively found in PTC and may be found in early stages. The most distinctive molecular features of FTC are the prominence of aneuploidy and the high prevalence of RAS mutations and PAX8-PPAR{gamma} rearrangements. p53 seems to play a crucial role in the dedifferentiation process of thyroid carcinoma.

## Interactions and regulation (reference wiring, genes placed by orthology)
- Key: -> activation, -| inhibition, => induced expression, =| repressed expression, --- binding, -+- dissociation, ..> indirect effect, -/- lost interaction, ... state change.
- RET/CCDC6/NCOA4 ..> HRAS/KRAS/NRAS
- HRAS/KRAS/NRAS -> BRAF
- BRAF -> MAP2K1/MAP2K2 (phosphorylation)
- MAP2K1/MAP2K2 -> MAPK3/104995620 [ERK] (phosphorylation)
- NTRK1 group (NTRK1, TPM3, TPR, TFG, 104994615 [TPM3], 104994681 [TPM3], 105002326 [TPM3]) ..> HRAS/KRAS/NRAS
- PPARG/PAX8 --- RXRB group (RXRB, RXRG, 104986307 [RXRA], 104988000 [RXRA])
- TP53 -/- CDKN1A; GADD45G/GADD45B/GADD45A; BAX; BAK1; DDB2; POLK
- CTNNB1 -+- CDH1
- CTNNB1 -> TCF7 group (TCF7, TCF7L1, TCF7L2, LEF1)
- TCF7 group => MYC; CCND1

## Genes
- RET (104997328): proto-oncogene tyrosine-protein kinase receptor Ret [K05126; EC 2.7.10.1]
- CCDC6 (104988173): coiled-coil domain-containing protein 6 [K09288]
- NCOA4 (104999019): nuclear receptor coactivator 4 [K09289]
- NTRK1 (104987347): high affinity nerve growth factor receptor isoform X1 [K03176; EC 2.7.10.1]
- TPM3 (104987441): tropomyosin alpha-3 chain isoform X1 [K09290]
- 104994615: tropomyosin alpha-3 chain-like isoform X1 [K09290]
- 104994681: tropomyosin alpha-3 chain-like isoform X1 [K09290]
- 105002326: tropomyosin alpha-3 chain-like [K09290]
- TPR (104998060): nucleoprotein TPR [K09291]
- TFG (104990062): protein TFG isoform X1 [K09292]
- HRAS (105003692): GTPase HRas [K02833]
- NRAS (104981582): GTPase NRas [K07828]
- KRAS (105000225): GTPase KRas isoform X1 [K07827]
- BRAF (104999381): serine/threonine-protein kinase B-raf isoform X1 [K04365; EC 2.7.11.1]
- MAP2K1 (104984678): dual specificity mitogen-activated protein kinase kinase 1 isoform X1 [K04368; EC 2.7.12.2]
- MAP2K2 (104979900): dual specificity mitogen-activated protein kinase kinase 2 [K04369; EC 2.7.12.2]
- MAPK3 (104986748): mitogen-activated protein kinase 3 [K04371; EC 2.7.11.24]
- 104995620: mitogen-activated protein kinase 1 [K04371; EC 2.7.11.24]
- PAX8 (104984403): paired box protein Pax-8 isoform X1 [K09293]
- PPARG (105004745): peroxisome proliferator-activated receptor gamma isoform X1 [K08530]
- 104986307: retinoid X receptor alpha [K08524]
- 104988000: retinoid X receptor alpha [K08524]
- RXRB (104994893): retinoic acid receptor RXR-beta [K08525]
- RXRG (104997302): retinoic acid receptor RXR-gamma isoform X1 [K08526]
- TP53 (104990761): cellular tumor antigen p53 isoform X1 [K04451]
- CDKN1A (104994949): cyclin-dependent kinase inhibitor 1 [K06625]
- GADD45G (104992057): growth arrest and DNA damage-inducible protein GADD45 gamma [K04402]
- GADD45B (105005583): growth arrest and DNA damage-inducible protein GADD45 beta [K04402]
- GADD45A (104996168): growth arrest and DNA damage-inducible protein GADD45 alpha [K04402]
- BAX (104995631): apoptosis regulator BAX [K02159]
- BAK1 (104994906): bcl-2 homologous antagonist/killer isoform X1 [K14021]
- DDB2 (104990347): DNA damage-binding protein 2 isoform X1 [K10140]
- POLK (104994135): DNA polymerase kappa [K03511; EC 2.7.7.7]
- CDH1 (104996661): cadherin-1 [K05689]
- CTNNB1 (104985336): catenin beta-1 [K02105]
- TCF7 (104991933): transcription factor 7 [K02620]
- TCF7L1 (105004594): transcription factor 7-like 1 [K04490]
- TCF7L2 (105002610): transcription factor 7-like 2 [K04491]
- LEF1 (105002090): lymphoid enhancer-binding factor 1 isoform X1 [K04492]
- MYC (104991741): myc proto-oncogene protein [K04377]
- CCND1 (104987056): G1/S-specific cyclin-D1 [K04503]

## Related pathways
- PPAR signaling pathway; MAPK signaling pathway; p53 signaling pathway; Wnt signaling pathway; Adherens junction
